L-methionine biosynthesis via salvage pathway in Nostoc flagelliforme CCNUN1

Class: Amino-acid biosynthesis. Proteins placed by automatic annotation (unreviewed entries).

Sub-pathway: S-methyl-5-thio-alpha-D-ribose 1-phosphate from S-methyl-5'-thioadenosine (phosphorylase route)
Step 1 of 1: S-methyl-5'-thioadenosine phosphorylase (EC 2.4.2.28). Genes: mtnP (COO91_00187, A0A2K8SG09)
  S-methyl-5'-thioadenosine + phosphate = 5-(methylsulfanyl)-alpha-D-ribose 1-phosphate + adenine [RHEA:11852]

Sub-pathway: L-methionine from S-methyl-5-thio-alpha-D-ribose 1-phosphate
Step 1 of 6: S-methyl-5-thioribose-1-phosphate isomerase (EC 5.3.1.23). Genes: mtnA (COO91_02461, A0A2K8SM44)
  5-(methylsulfanyl)-alpha-D-ribose 1-phosphate = 5-(methylsulfanyl)-D-ribulose 1-phosphate [RHEA:19989]
